Pathway: Histidine metabolism - Bifidobacterium coryneforme
KEGG pathway bcor00340
Organism: Bifidobacterium coryneforme (Prokaryotes > Bacteria > Actinomycetota > Bifidobacterium)
The steps and any description are KEGG's general ones. This genome's genes are matched to them by orthology.
Class: Metabolism > Amino acid metabolism

Histidine biosynthesis, PRPP => histidine (module M00026, complete in this genome):
1) 5-Phospho-alpha-D-ribose 1-diphosphate <=> 1-(5-Phospho-D-ribosyl)-ATP. 1-(5-Phospho-D-ribosyl)-ATP + Diphosphate <=> ATP + 5-Phospho-alpha-D-ribose 1-diphosphate (R01071, EC 2.4.2.17). Catalysed by ATP phosphoribosyltransferase: BCOR_0631.
2) 1-(5-Phospho-D-ribosyl)-ATP => Phosphoribosyl-AMP. 1-(5-Phospho-D-ribosyl)-ATP + H2O <=> Phosphoribosyl-AMP + Diphosphate (R04035, EC 3.6.1.31). Catalysed by phosphoribosyl-ATP pyrophosphohydrolase: BCOR_0630.
3) Phosphoribosyl-AMP => 5-(5-Phospho-D-ribosylaminoformimino)-1-(5-phosphoribosyl)-imidazole-4-carboxamide. Phosphoribosyl-AMP + H2O <=> 5-(5-Phospho-D-ribosylaminoformimino)-1-(5-phosphoribosyl)-imidazole-4-carboxamide (R04037, EC 3.5.4.19). Catalysed by phosphoribosyl-AMP cyclohydrolase: BCOR_0625.
4) 5-(5-Phospho-D-ribosylaminoformimino)-1-(5-phosphoribosyl)-imidazole-4-carboxamide <=> N-(5'-Phospho-D-1'-ribulosylformimino)-5-amino-1-(5''-phospho-D-ribosyl)-4-imidazolecarboxamide (R04640, EC 5.3.1.16). Catalysed by phosphoribosyl isomerase A: BCOR_0441.
5) N-(5'-Phospho-D-1'-ribulosylformimino)-5-amino-1-(5''-phospho-D-ribosyl)-4-imidazolecarboxamide => D-erythro-1-(Imidazol-4-yl)glycerol 3-phosphate. N-(5'-Phospho-D-1'-ribulosylformimino)-5-amino-1-(5''-phospho-D-ribosyl)-4-imidazolecarboxamide + L-Glutamine <=> D-erythro-1-(Imidazol-4-yl)glycerol 3-phosphate + 1-(5'-Phosphoribosyl)-5-amino-4-imidazolecarboxamide + L-Glutamate (R04558, EC 4.3.2.10). Catalysed by imidazole glycerol-phosphate synthase subunit HisF: BCOR_0624; imidazole glycerol-phosphate synthase subunit HisH: BCOR_0440.
6) D-erythro-1-(Imidazol-4-yl)glycerol 3-phosphate => 3-(Imidazol-4-yl)-2-oxopropyl phosphate. D-erythro-1-(Imidazol-4-yl)glycerol 3-phosphate <=> 3-(Imidazol-4-yl)-2-oxopropyl phosphate + H2O (R03457, EC 4.2.1.19). Catalysed by imidazoleglycerol-phosphate dehydratase: BCOR_0438.
7) 3-(Imidazol-4-yl)-2-oxopropyl phosphate <=> L-Histidinol phosphate. L-Histidinol phosphate + 2-Oxoglutarate <=> 3-(Imidazol-4-yl)-2-oxopropyl phosphate + L-Glutamate (R03243, EC 2.6.1.9). Catalysed by histidinol-phosphate aminotransferase: BCOR_0437, BCOR_1199.
8) L-Histidinol phosphate => L-Histidinol. L-Histidinol phosphate + H2O <=> L-Histidinol + Orthophosphate (R03013, EC 3.1.3.15). Catalysed by histidinol-phosphatase: BCOR_0783.
9) L-Histidinol => L-Histidinal. L-Histidinol + NAD+ <=> L-Histidinal + NADH + H+ (R03012, EC 1.1.1.23). Catalysed by histidinol dehydrogenase: BCOR_0436.
10) L-Histidinal => L-Histidine. L-Histidinal + H2O + NAD+ <=> L-Histidine + NADH + H+ (R01163, EC 1.1.1.23). Catalysed by histidinol dehydrogenase: BCOR_0436.

Modules complete in this genome:
* Histidine biosynthesis, PRPP => histidine (M00026)
